Organism: Brenthis ino. Proteins placed by automatic annotation (unreviewed entries).

Other members. Genes: BINO364_LOCUS12141 (A0A8J9UUK5), BINO364_LOCUS9315 (A0A8J9VKH9)

Pathway: GDP-L-fucose biosynthesis via de novo pathway (nucleotide-sugar biosynthesis) in Brenthis ino.
